One subsystem of AGORA2 Blautia wexlerae ERR1204036, a genome-scale metabolic model of Blautia wexlerae ERR1204036, version 2.01: 30 reactions and 21 genes.

reaction | equation | compartment | EC | gene rule | PMID
CDP-glycerol polyglycerophosphate glycerophosphotransferase | N-Acetyl-beta-D-mannosaminyl-1,4-N-acetyl-D- glucosaminyldiphosphoundecaprenol + 45 CDPglycerol <-> 45 CMP + 45 proton + Prenol-45n teichoic acid | cytosol | - | - | -
D-alanine-polyphosphoribitol ligase | 45 D-alanine + 45 ATP + Prenol-45n teichoic acid -> 45 AMP + 45 Water + 45 Diphosphate + Prenol-45n teichoic acid-alanine substituted | cytosol | - | - | -
Teichoic acid D-alanine substituted export | Peptidoglycan polymer (n-1 subunits) + Prenol-45n teichoic acid-alanine substituted <-> glycerol teichoic acid (n=45), linked, D-ala substituted + Undecaprenyl phosphate | cytosol | - | ERR1204036.contigs.RAST.CDS.1080 and (ERR1204036.contigs.RAST.CDS.522 or ERR1204036.contigs.RAST.CDS.1081) | -
UDP-N-acetylglucosamine:undecaprenylphosphate N-acetylglucosamine -1-phosphate transferase | UDP-N-acetyl-alpha-D-glucosamine(2-) + Undecaprenyl phosphate -> UMP + Undecaprenyl diphospho N-acetyl-glucosamine | cytosol | 2.7.8.33 | - | -
Minor teichoic acid synthesis (n=30) | Water + 30 UDP-N-acetyl-D-galactosamine(2-) + 30 UDPglucose <-> minor teichoic acid (acetylgalactosamine glucose phosphate, n=30) + 30 UDP + 30 UMP | cytosol | - | - | -
teichuronic acid n=45 unlinked GalNAc-GlcA repeated | 45 UDP-N-acetyl-D-galactosamine(2-) + 45 UDP-D-glucuronate <-> 45 proton + teichuronic acid (GlcA + GalNac, 45 repeating unit) + 45 UDP + 45 UMP | cytosol | - | unknown genes and ERR1204036.contigs.RAST.CDS.1922 | -
phospho-N-acetylmuramoyl-pentapeptide-transferase (gamma-glutamate) | UDP-N-acetylmuramoyl-L-alanyl-gamma-D-glutamyl-L-lysyl-D-alanyl-D-alanine + Undecaprenyl phosphate -> Undecaprenyl-diphospho-N-acetylmuramoyl-L-alanyl-gamma-D-glutamyl-L-lysyl-D-alanyl-D-alanine + UMP | cytosol | 2.7.8.13 | ERR1204036.contigs.RAST.CDS.3697 | -
UDP-N-acetylglucosamine-N-acetylmuramyl-(pentapeptide)pyrophosphoryl-undecaprenol N-acetylglucosamine transferase | Undecaprenyl-diphospho-N-acetylmuramoyl-L-alanyl-gamma-D-glutamyl-L-lysyl-D-alanyl-D-alanine + UDP-N-acetyl-alpha-D-glucosamine(2-) -> proton + Undecaprenyl-diphospho-N-acetylmuramoyl-(N-acetylglucosamine)-L-alanyl-gamma-D-glutamyl-L-lysyl-D-alanyl-D-alanine + UDP | cytosol | 2.4.1.227 | ERR1204036.contigs.RAST.CDS.2945 | -
glutamine synthetase (uaaGgla) | ATP + Ammonium + Undecaprenyl-diphospho-N-acetylmuramoyl-(N-acetylglucosamine)-L-alanyl-gamma-D-glutamyl-L-lysyl-D-alanyl-D-alanine -> ADP + proton + hydrogenphosphate + Undecaprenyl-diphospho-N-acetylmuramoyl-(N-acetylglucosamine)-L-alanyl-D-isoglutaminyl-L-lysyl-D-alanyl-D-alanine | cytosol | 6.3.1.2 | ERR1204036.contigs.RAST.CDS.1602 | -
phospho-N-acetylmuramoyl-pentapeptide-transferase (meso-2,6-diaminopimelate) | Undecaprenyl phosphate + UDP-N-acetylmuramoyl-L-alanyl-D-glutamyl-meso-2,6-diaminopimeloyl-D-alanyl-D-alanine -> Undecaprenyl-diphospho-N-acetylmuramoyl-L-alanyl-D-glutamyl-meso-2,6-diaminopimeloyl-D-alanyl-D-alanine + UMP | cytosol | 2.7.8.13 | ERR1204036.contigs.RAST.CDS.3697 | -
UDP-N-acetylglucosamine-N-acetylmuramyl-(pentapeptide)pyrophosphoryl-undecaprenol N-acetylglucosamine transferase | UDP-N-acetyl-alpha-D-glucosamine(2-) + Undecaprenyl-diphospho-N-acetylmuramoyl-L-alanyl-D-glutamyl-meso-2,6-diaminopimeloyl-D-alanyl-D-alanine -> proton + Undecaprenyl-diphospho-N-acetylmuramoyl-(N-acetylglucosamine)-L-ala-D-glu-meso-2,6-diaminopimeloyl-D-ala-D-ala + UDP | cytosol | 2.4.1.227 | ERR1204036.contigs.RAST.CDS.2945 | -
glutamine synthetase (uaagmda) | ATP + Ammonium + Undecaprenyl-diphospho-N-acetylmuramoyl-(N-acetylglucosamine)-L-ala-D-glu-meso-2,6-diaminopimeloyl-D-ala-D-ala -> ADP + proton + hydrogenphosphate + Undecaprenyl-diphospho-N-acetylmuramoyl-(N-acetylglucosamine)-L-alanyl-D-glutaminyl-meso-2,6-diaminopimeloyl-D-alanyl-D-alanine | cytosol | 6.3.1.2 | ERR1204036.contigs.RAST.CDS.1602 | -
Peptidoglycan subunit synthesis | Peptidoglycan polymer (n-1 subunits) + proton + Undecaprenyl-diphospho-N-acetylmuramoyl-(N-acetylglucosamine)-L-ala-D-glu-meso-2,6-diaminopimeloyl-D-ala-D-ala -> Peptidoglycan polymer (n subunits) + Carbon dioxide + Undecaprenyl diphosphate | cytosol | - | ERR1204036.contigs.RAST.CDS.1480 | -
undecaprenyl-diphosphatase | Water + Undecaprenyl diphosphate -> proton + hydrogenphosphate + Undecaprenyl phosphate | cytosol | 3.6.1.27 | ERR1204036.contigs.RAST.CDS.3474 or ERR1204036.contigs.RAST.CDS.1100 | -
Teichoic acid glucose substituted export | Peptidoglycan polymer (n-1 subunits) + Prenol-45n teichoic acid-glucose substituted <-> glycerol teichoic acid (n=45), linked, glucose substituted + Undecaprenyl phosphate | cytosol | - | (ERR1204036.contigs.RAST.CDS.1081 or ERR1204036.contigs.RAST.CDS.522) and ERR1204036.contigs.RAST.CDS.1080 | -
Teichoic acid unsubstituted export | Peptidoglycan polymer (n-1 subunits) + Prenol-45n teichoic acid <-> glycerol teichoic acid (n=45), linked, unsubstituted + Undecaprenyl phosphate | cytosol | - | ERR1204036.contigs.RAST.CDS.1080 and (ERR1204036.contigs.RAST.CDS.1081 or ERR1204036.contigs.RAST.CDS.522) | -
Polyglycerol-phosphate alpha-glucosyltransferase | Prenol-45n teichoic acid + 45 UDPglucose <-> 45 proton + Prenol-45n teichoic acid-glucose substituted + 45 UDP | cytosol | - | - | -
glucosamine-1-phosphate N-acetyltransferase | Acetyl-CoA + D-Glucosamine 1-phosphate -> N-Acetyl-D-glucosamine 1-phosphate + Coenzyme A + proton | cytosol | 2.3.1.157 | unknown gene and ERR1204036.contigs.RAST.CDS.447 | -
glutamine synthetase (uaaAgld) | ATP + Ammonium + Undecaprenyl-diphospho-N-acetylmuramoyl-(N-acetylglucosamine)-L-alanyl-D-glutamyl-L-lysyl-D-alanyl-D-alanine -> ADP + proton + hydrogenphosphate + Undecaprenyl-diphospho-N-acetylmuramoyl-(N-acetylglucosamine)-L-alanyl-D-glutaminyl-L-lysyl-D-alanyl-D-alanine | cytosol | 6.3.1.2 | ERR1204036.contigs.RAST.CDS.1602 | -
Hexadecanoyl(palmitoyl)-glycerol-3-phosphate O-acyltransferase | Glycerol 3-phosphate + fa6coa,Iso-C16:0 CoA Isohexadecanoyl-CoA <-> 1-hexadecanoyl-sn-glycerol 3-phosphate + Coenzyme A | cytosol | - | ERR1204036.contigs.RAST.CDS.3143 and ERR1204036.contigs.RAST.CDS.3549 | -
phosphoglucosamine mutase | D-Glucosamine 1-phosphate <-> D-Glucosamine 6-phosphate | cytosol | 5.4.2.10 | ERR1204036.contigs.RAST.CDS.2458 | -
Stearoyl-glycerol-3-phosphate O-acyltransferase | Glycerol 3-phosphate + Stearoyl-CoA (n-C18:0CoA) -> 1-octadecanoyl-sn-glycerol 3-phosphate + Coenzyme A | cytosol | - | ERR1204036.contigs.RAST.CDS.3549 and ERR1204036.contigs.RAST.CDS.3143 | -
Tetradecanoyl-CoA(myristoyl)-glycerol-3-phosphate O-acyltransferase | Glycerol 3-phosphate + Tetradecanoyl-CoA (n-C14:0CoA) <-> 1-tetradecanoyl-sn-glycerol 3-phosphate + Coenzyme A | cytosol | - | ERR1204036.contigs.RAST.CDS.3143 and ERR1204036.contigs.RAST.CDS.3549 | -
DTDP-4-Dehydrorhamnose 3, 5-Epimerase | dTDP-4-dehydro-6-deoxy-alpha-D-glucose(2-) -> dTDP-4-dehydro-6-deoxy-L-mannose(2-) | cytosol | 5.1.3.13 | ERR1204036.contigs.RAST.CDS.3642 or ERR1204036.contigs.RAST.CDS.1079 | -
UDP-N-acetylenolpyruvoylglucosamine reductase | proton + Nicotinamide adenine dinucleotide phosphate - reduced + UDP-N-acetyl-3-O-(1-carboxyvinyl)-D-glucosamine -> Nicotinamide adenine dinucleotide phosphate + UDP-N-acetylmuramate | cytosol | 1.1.1.158 | ERR1204036.contigs.RAST.CDS.2974 | -
UDP-N-acetylmuramoyl-L-alanine synthetase | L-alanine + ATP + UDP-N-acetylmuramate -> ADP + proton + hydrogenphosphate + UDP-N-acetylmuramoyl-L-alanine | cytosol | 6.3.2.8 | ERR1204036.contigs.RAST.CDS.2929 | -
UDP-N-acetylmuramoyl-L-alanyl-D-glutamate synthetase | ATP + D-Glutamate + UDP-N-acetylmuramoyl-L-alanine -> ADP + proton + hydrogenphosphate + UDP-N-acetylmuramoyl-L-alanyl-D-glutamate | cytosol | 6.3.2.9 | ERR1204036.contigs.RAST.CDS.3698 | -
UDP-N-acetylmuramoyl-L-alanyl-D-glutamyl-meso-2,6-diaminopimelate synthetase | meso-2,6-Diaminoheptanedioate + ATP + UDP-N-acetylmuramoyl-L-alanyl-D-glutamate -> ADP + proton + hydrogenphosphate + UDP-N-acetylmuramoyl-L-alanyl-D-gamma-glutamyl-meso-2,6-diaminopimelate | cytosol | 6.3.2.13 | ERR1204036.contigs.RAST.CDS.3668 | -
UDP-N-acetylmuramoyl-L-alanyl-D-glutamyl-meso-2,6-diaminopimeloyl-D-alanyl-D-alanine synthetase | D-Alanyl-D-alanine + ATP + UDP-N-acetylmuramoyl-L-alanyl-D-gamma-glutamyl-meso-2,6-diaminopimelate -> ADP + proton + hydrogenphosphate + UDP-N-acetylmuramoyl-L-alanyl-D-glutamyl-meso-2,6-diaminopimeloyl-D-alanyl-D-alanine | cytosol | 6.3.2.15 | - | -
Undecaprenyl diphosphate synthase | Farnesyl diphosphate + 8 Isopentenyl diphosphate -> 8 Diphosphate + Undecaprenyl diphosphate | cytosol | 2.5.1.31 | ERR1204036.contigs.RAST.CDS.1318 | -

Genes: ERR1204036.contigs.RAST.CDS.447, ERR1204036.contigs.RAST.CDS.1602, ERR1204036.contigs.RAST.CDS.3143, ERR1204036.contigs.RAST.CDS.3549, ERR1204036.contigs.RAST.CDS.3697, ERR1204036.contigs.RAST.CDS.1480, ERR1204036.contigs.RAST.CDS.2458, ERR1204036.contigs.RAST.CDS.3642, ERR1204036.contigs.RAST.CDS.1079, ERR1204036.contigs.RAST.CDS.1080, ERR1204036.contigs.RAST.CDS.522, ERR1204036.contigs.RAST.CDS.1081, ERR1204036.contigs.RAST.CDS.1922, ERR1204036.contigs.RAST.CDS.3668, ERR1204036.contigs.RAST.CDS.2945, ERR1204036.contigs.RAST.CDS.3698, ERR1204036.contigs.RAST.CDS.2929, ERR1204036.contigs.RAST.CDS.2974, ERR1204036.contigs.RAST.CDS.3474, ERR1204036.contigs.RAST.CDS.1100, ERR1204036.contigs.RAST.CDS.1318

Subsystem: Cell wall biosynthesis